Carbohydrate-active enzymes of one genome, by CAZy family (locus or protein name [GenBank protein]).
Glycoside Hydrolases (GH) in 184 proteins; GlycosylTransferases (GT) in 55 proteins; Polysaccharide Lyases (PL) in 12 proteins; Carbohydrate Esterases (CE) in 16 proteins; Carbohydrate-Binding Modules (CBM) in 21 proteins

GH1 (1): HS960_07340 [QMV67480.1]
GH2 (18): HS960_21390 [QMV70051.1]; HS960_01970 [QMV71051.1]; HS960_01435 [QMV66401.1]; HS960_23085 [QMV70363.1]; HS960_19355 [QMV69680.1]; HS960_17680 [QMV69371.1]; HS960_23125 [QMV70370.1]; HS960_14730 [QMV71213.1]; HS960_26745 [QMV71021.1]; HS960_12020 [QMV68343.1]; HS960_02525 [QMV71061.1]; HS960_01450 [QMV66403.1]; HS960_02185 [QMV66535.1]; HS960_01405 [QMV71036.1]; HS960_11065 [QMV68167.1]; HS960_01310 [QMV66381.1]; HS960_14735 [QMV68833.1]; HS960_14795 [QMV71214.1]
GH2+CBMnc (1): HS960_19440 [QMV69691.1]
GH3 (7): HS960_21950 [QMV70154.1]; HS960_02180 [QMV66534.1]; HS960_05370 [QMV67120.1]; HS960_08990 [QMV67780.1]; HS960_17225 [QMV69290.1]; HS960_24440 [QMV70607.1]; HS960_12060 (BglX) [QMV68349.1]
GH5+CBM13 (1): HS960_01635 [QMV66438.1]
GH10 (2): HS960_01730 [QMV66451.1]; HS960_01640 (fragment) [QMV71042.1]
GH13 (2): HS960_04925 (TreZ) [QMV67037.1]; HS960_13635 [QMV68626.1]
GH13+GH77 (1): HS960_04915 (TreY) [QMV67035.1]
GH15 (1): HS960_07445 [QMV67499.1]
GH16 (2): HS960_26715 [QMV71015.1]; HS960_04380 [QMV66937.1]
GH16+CBM16 (1): HS960_15735 [QMV69023.1]
GH16+GH43 (1): HS960_14800 [QMV68845.1]
GH18 (1): HS960_24950 [QMV70695.1]
GH18+CE4+GT2 (1): HS960_03515 [QMV66776.1]
GH20 (7): HS960_17450 [QMV69330.1]; HS960_15745 [QMV71221.1]; HS960_17775 [QMV69390.1]; HS960_01940 [QMV66489.1]; HS960_20245 [QMV69840.1]; HS960_19365 [QMV69682.1]; HS960_19350 [QMV69679.1]
GH23 (1): HS960_24035 [QMV70533.1]
GH23+CBM50+CBM50 (1): HS960_24360 [QMV70593.1]
GH25 (1): HS960_25100 [QMV70718.1]
GH27 (1): HS960_15790 [QMV69033.1]
GH28 (5): HS960_21555 (fragment) [QMV70081.1]; HS960_23165 [QMV70377.1]; HS960_05140 [QMV67078.1]; HS960_23090 [QMV70364.1]; HS960_23095 [QMV71304.1]
GH29 (16): HS960_16095 [QMV69091.1]; HS960_25920 [QMV70868.1]; HS960_02355 [QMV71059.1]; HS960_13670 [QMV68633.1]; HS960_14045 [QMV71206.1]; HS960_13855 [QMV68667.1]; HS960_19345 [QMV69678.1]; HS960_08805 [QMV67746.1]; HS960_12025 [QMV71176.1]; HS960_08395 [QMV67670.1]; HS960_01395 [QMV66396.1]; HS960_17415 [QMV71240.1]; HS960_01585 [QMV66429.1]; HS960_09620 [QMV67896.1]; HS960_25275 [QMV70751.1]; HS960_17215 [QMV69289.1]
GH29+CBM32 (1): HS960_22710 [QMV70292.1]
GH30 (2): HS960_08595 [QMV67706.1]; HS960_19065 [QMV69626.1]
GH31 (3): HS960_26145 [QMV70908.1]; HS960_11085 [QMV71165.1]; HS960_11355 [QMV68219.1]
GH31+CBM32 (1): HS960_25725 [QMV71333.1]
GH32 (3): HS960_12230 [QMV68380.1]; HS960_13680 [QMV71201.1]; HS960_13685 [QMV68635.1]
GH33 (2): HS960_15740 [QMV69024.1]; HS960_17220 [QMV71235.1]
GH36 (2): HS960_26210 [QMV70920.1]; HS960_26235 [QMV70925.1]
GH43 (9): HS960_02535 [QMV71062.1]; HS960_08920 [QMV67768.1]; HS960_22990 [QMV70344.1]; HS960_01720 [QMV66449.1]; HS960_13760 [QMV68650.1]; HS960_23080 [QMV70362.1]; HS960_02195 [QMV66537.1]; HS960_01735 [QMV66452.1]; HS960_07370 [QMV71120.1]
GH43+CBM32 (1): HS960_01555 [QMV66423.1]
GH43+CBM6 (1): HS960_01710 [QMV66448.1]
GH43+CBM91 (2): HS960_01705 [QMV71045.1]; HS960_02100 [QMV66519.1]
GH43+GH43 (2): HS960_01965 [QMV66494.1]; HS960_22995 [QMV70345.1]
GH51 (3): HS960_23070 [QMV70360.1]; HS960_22980 [QMV70342.1]; HS960_22985 [QMV70343.1]
GH53 (1): HS960_01305 [QMV66380.1]
GH55 (1): HS960_19435 [QMV69690.1]
GH65 (1): HS960_13625 [QMV68624.1]
GH67 (1): HS960_01740 [QMV71047.1]
GH73 (1): HS960_20785 [QMV69945.1]
GH73+CBM50 (1): HS960_20790 [QMV69946.1]
GH76 (2): HS960_22800 [QMV70308.1]; HS960_02485 [QMV66588.1]
GH78 (2): HS960_14945 [QMV68873.1]; HS960_04460 [QMV66952.1]
GH88 (5): HS960_18395 [QMV69504.1]; HS960_01355 [QMV71035.1]; HS960_18370 [QMV69499.1]; HS960_17290 [QMV69302.1]; HS960_12005 [QMV68341.1]
GH92 (10): HS960_12435 [QMV68417.1]; HS960_19160 [QMV69644.1]; HS960_02170 [QMV66532.1]; HS960_19170 [QMV69646.1]; HS960_12430 [QMV71184.1]; HS960_13755 [QMV68649.1]; HS960_19100 [QMV69633.1]; HS960_17125 [QMV69272.1]; HS960_04220 [QMV66908.1]; HS960_12425 [QMV68416.1]
GH95 (9): HS960_13750 [QMV68648.1]; HS960_22715 [QMV70293.1]; HS960_26225 (fragment) [QMV70923.1]; HS960_01700 [QMV66447.1]; HS960_04170 [QMV66900.1]; HS960_12015 [QMV68342.1]; HS960_26230 (fragment) [QMV70924.1]; HS960_26245 [QMV70927.1]; HS960_18400 [QMV69505.1]
GH97 (2): HS960_02115 (fragment) [QMV71053.1]; HS960_12805 [QMV68478.1]
GH105 (4): HS960_26140 [QMV71337.1]; HS960_21550 [QMV70080.1]; HS960_14785 [QMV68843.1]; HS960_23120 [QMV70369.1]
GH106 (1): HS960_23135 [QMV70372.1]
GH109 (3): HS960_10240 [QMV68015.1]; HS960_25175 [QMV70733.1]; HS960_17790 [QMV71242.1]
GH110 (2): HS960_05175 [QMV67085.1]; HS960_13785 [QMV71202.1]
GH115 (1): HS960_23075 [QMV70361.1]
GH116 (1): HS960_01890 [QMV66479.1]
GH117 (3): HS960_02200 (fragment) [QMV66538.1]; HS960_23160 [QMV70376.1]; HS960_18885 (fragment) [QMV71253.1]
GH120 (1): HS960_02160 [QMV66530.1]
GH123 (1): HS960_11325 [QMV71167.1]
GH125 (1): HS960_03410 [QMV66758.1]
GH130 (3): HS960_08190 [QMV67632.1]; HS960_22855 [QMV70318.1]; HS960_03540 [QMV66781.1]
GH136+CBM96 (1): HS960_10800 [QMV68119.1]
GH142 (1): HS960_10760 [QMV68112.1]
GH144 (2): HS960_25295 [QMV70754.1]; HS960_12055 [QMV68348.1]
GH146 (2): HS960_19525 [QMV69708.1]; HS960_12800 [QMV68477.1]
GH147 (1): HS960_01285 [QMV71032.1]
GH154 (3): HS960_18375 [QMV69500.1]; HS960_02110 [QMV66521.1]; HS960_14780 [QMV68842.1]
GH163 (2): HS960_08545 [QMV67697.1]; HS960_07305 [QMV67474.1]
GH171 (2): HS960_12465 [QMV68423.1]; HS960_22160 [QMV71292.1]
GH177 (1): HS960_06245 [QMV67280.1]
GH195 (2): HS960_10715 [QMV68104.1]; HS960_13745 [QMV68647.1]
GHnc (1): HS960_00505 [QMV66232.1]
GT1 (1): HS960_10980 [QMV68150.1]
GT2 (16): HS960_19575 [QMV71264.1]; HS960_04415 [QMV66944.1]; HS960_08155 [QMV71130.1]; HS960_21760 [QMV70117.1]; HS960_21770 [QMV70119.1]; HS960_20200 [QMV71274.1]; HS960_08555 [QMV67699.1]; HS960_23710 [QMV71309.1]; HS960_09930 [QMV67957.1]; HS960_25385 [QMV70770.1]; HS960_19985 [QMV69791.1]; HS960_03205 [QMV71070.1]; HS960_00985 [QMV66322.1]; HS960_19915 [QMV69779.1]; HS960_23675 [QMV71308.1]; HS960_11645 [QMV68275.1]
GT4 (18): HS960_19890 [QMV69774.1]; HS960_16490 (BshA) [QMV69153.1]; HS960_03210 [QMV66719.1]; HS960_19900 [QMV69776.1]; HS960_23555 [QMV70447.1]; HS960_03535 [QMV66780.1]; HS960_03740 [QMV71079.1]; HS960_00475 [QMV66227.1]; HS960_23725 [QMV70479.1]; HS960_00970 [QMV66319.1]; HS960_00955 [QMV66316.1]; HS960_19905 [QMV69777.1]; HS960_03750 [QMV66818.1]; HS960_08655 [QMV67718.1]; HS960_00930 [QMV66311.1]; HS960_23690 [QMV70473.1]; HS960_00945 [QMV66314.1]; HS960_23680 [QMV70471.1]
GT5 (2): HS960_11345 [QMV68217.1]; HS960_23235 (fragment) [QMV70390.1]
GT19 (1): HS960_02955 (LpxB) [QMV66670.1]
GT20 (2): HS960_04825 (GgpS) [QMV67017.1]; HS960_07450 [QMV67500.1]
GT28 (1): HS960_15550 (MurG) [QMV68989.1]
GT30 (1): HS960_18900 [QMV69597.1]
GT32 (1): HS960_23715 [QMV70477.1]
GT51 (4): HS960_22360 [QMV70229.1]; HS960_23245 [QMV70392.1]; HS960_03035 [QMV66686.1]; HS960_17030 (MtgA) [QMV69253.1]
GT119 (2): HS960_15555 [QMV68990.1]; HS960_25520 (RodA) [QMV70796.1]
GTnc (5): HS960_16945 [QMV69238.1]; HS960_23685 [QMV70472.1]; HS960_21445 [QMV70061.1]; HS960_18160 [QMV71244.1]; HS960_23730 [QMV70480.1]
PL1 (1): HS960_00935 [QMV66312.1]
PL6 (1): HS960_26165 [QMV70912.1]
PL8 (1): HS960_17295 [QMV69303.1]
PL10 (1): HS960_21545 (fragment) [QMV71285.1]
PL11 (1): HS960_23100 [QMV70365.1]
PL12 (1): HS960_01385 [QMV66394.1]
PL15 (1): HS960_01375 [QMV66392.1]
PL21 (1): HS960_11945 [QMV68329.1]
PL26 (1): HS960_09465 [QMV71146.1]
PL33 (1): HS960_17285 [QMV69301.1]
PL38 (1): HS960_12010 [QMV71175.1]
PL42 (1): HS960_14775 [QMV68841.1]
CE4 (1): HS960_11625 [QMV68271.1]
CE6 (1): HS960_01630 [QMV66437.1]
CE8 (1): HS960_21560 (fragment) [QMV70082.1]
CE9 (2): HS960_10225 (NagA) [QMV68013.1]; HS960_22105 (NagA) [QMV70184.1]
CE11 (1): HS960_18940 [QMV69605.1]
CE12 (4): HS960_21505 [QMV70072.1]; HS960_23105 [QMV70366.1]; HS960_23030 [QMV70352.1]; HS960_23110 [QMV70367.1]
CE14 (1): HS960_07970 (Bshb1) [QMV67593.1]
CE20 (3): HS960_26240 [QMV70926.1]; HS960_01715 [QMV71046.1]; HS960_15755 [QMV69026.1]
CEnc (1): HS960_10390 [QMV68041.1]
CBM32 (3): HS960_19145 [QMV69641.1]; HS960_21415 [QMV70056.1]; HS960_06860 [QMV71116.1]
CBM48+GH13 (2): HS960_11350 (GlgB) [QMV68218.1]; HS960_04920 (GlgX) [QMV67036.1]
CBM50+CBM50 (1): HS960_02985 [QMV66676.1]
CBM98+CBM48+GH13 (1): HS960_13655 [QMV68630.1]
CBMnc (1): HS960_10670 [QMV68095.1]

The entry described above is Sphingobacterium multivorum BIGb0170.